Aromatic Compounds Degradation, Toluene Pathway in Rhodococcus defluvii Ca11
Subsystem of EMBL GEMs Rhodococcus defluvii Ca11, a genome-scale metabolic model of Rhodococcus defluvii Ca11. It holds 18 reactions and 7 genes.
The model file names no subsystems; reactions are grouped by the subsystem or pathway that their identifiers have in BiGG, VMH, KEGG or MetaCyc, so a group may be only a fragment of its pathway.

1. Catechol 2 3 dioxygenase, EC 1.13.11.2
   O2 + Catechol => 2-Hydroxymuconate semialdehyde  (cytosol)
   Genes: WP_031940312.1

2. 2 Hydroxymuconate semialdehyde, EC 1.2.1.85
   H2O + NAD+ + 2-Hydroxymuconate semialdehyde => 3 H+ + NADH + 2-Hydroxymuconate  (cytosol)
   Genes: WP_031939297.1

3. 4 oxalocrotonate tautomerase, EC 5.3.2.6
   2-Hydroxymuconate <=> 4-oxalocrotonate  (cytosol)

4. 4 oxalocrotonate decarboxylase
   H+ + 4-oxalocrotonate => CO2 + 2-Oxopent-4-enoate  (cytosol)
   Genes: WP_031937551.1

5. 2 hydroxymuconic semi aldehyde, EC 3.7.1.9
   H2O + 2-Hydroxymuconate semialdehyde => Formate + 2 H+ + 2-Oxopent-4-enoate  (cytosol)
   Genes: WP_031940316.1

6. Toluene monooxygenase  pWW0, EC 1.14.13.-
   H+ + NADH + O2 + P-methyltoluene => H2O + NAD+ + 4-methylbenzyl alcohol  (cytosol)

7. Benzyl alcohol dehydrogenase, EC 1.1.1.90
   NAD+ + 4-methylbenzyl alcohol => H+ + NADH + P-methylbenzaldehyde  (cytosol)
   Genes: WP_031936805.1

8. Benzaldehyde dehydrogenase, EC 1.2.1.28, 1.2.1.3, 1.2.1.7
   H2O + NAD+ + P-methylbenzaldehyde => 2 H+ + NADH + P-toluate  (cytosol)
   Genes: WP_031936804.1

9. Benzoate 1 2 dioxygenase, EC 1.14.12.-
   H+ + NADH + O2 + P-toluate => NAD+ + Cis-1,2-Dihydroxy-4-methylcyclohexa-3,5-diene-1-carboxylate  (cytosol)

10. 1 2 dihydrodihydroxybenzoate dehydrogenase, EC 1.3.1.67
   NAD+ + Cis-1,2-Dihydroxy-4-methylcyclohexa-3,5-diene-1-carboxylate => CO2 + NADH + 4-Methylcatechol  (cytosol)

11. Catechol 2 3 dioxygenase, EC 1.13.11.2
   O2 + 4-Methylcatechol => H+ + 2-Hydroxy-5-methyl-cis,cis-muconic semialdehyde  (cytosol)
   Genes: WP_031940312.1

12. 2 Hydroxymuconate semialdehyde, EC 1.2.1.85
   H2O + NAD+ + 2-Hydroxy-5-methyl-cis,cis-muconic semialdehyde => 2 H+ + NADH + 2-Hydroxy-5-methyl-cis,cis-muconate  (cytosol)
   Genes: WP_031939297.1

13. 4 oxalocrotonate tautomerase  pXylene, EC 5.3.2.6
   2-Hydroxy-5-methyl-cis,cis-muconate <=> 2-oxo-5-methyl-cis-muconate  (cytosol)

14. 4 oxalocrotonate decarboxylase p xylene, EC 4.1.1.77
   H+ + 2-oxo-5-methyl-cis-muconate => CO2 + 2-Hydroxy-cis-hex-2,4-dienoate  (cytosol)
   Genes: WP_031937551.1

15. 2 oxopent 4 enoate hydratase p xylene, EC 4.2.1.132
   H2O + 2-Hydroxy-cis-hex-2,4-dienoate => 4-Hydroxy-2-oxohexanoic acid  (cytosol)

16. 4-hydroxy-2-oxopentanoate aldolase(p-xylene), EC 4.1.3.43
   4-Hydroxy-2-oxohexanoic acid => Propanal + Pyruvate  (cytosol)
   Genes: WP_031940429.1

17. 2 hydroxymuconic semi aldehyde  p xylene, EC 3.7.1.9
   H2O + 2-Hydroxy-5-methyl-cis,cis-muconic semialdehyde => Formate + H+ + 2-Hydroxy-cis-hex-2,4-dienoate  (cytosol)
   Genes: WP_031940316.1

18. Toluene monooxygenase  pWW0, EC 1.14.13, 1.14.13.
   H+ + NADH + O2 + Toluene => H2O + NAD+ + Benzyl alcohol  (cytosol)